RNA processing > organelle machinery > RNA modification > C-to-U RNA editing > PPR-type RNA editing factor activities > RNA editing factor (SLO4)
Lotus japonicus, MapMan bin assignment (PLAZA 5.0)

Identifier: 16.11.3.3.4.38
Parent bin: RNA processing > organelle machinery > RNA modification > C-to-U RNA editing > PPR-type RNA editing factor activities

Genes assigned to this bin (1):
- Lj5g0011627
